D-gluconate degradation in Schizopora paradoxa

Class: Carbohydrate acid metabolism. Proteins placed by automatic annotation (unreviewed entries).

Member: gluconokinase (EC 2.7.1.12). Genes: SCHPADRAFT_940672 (A0A0H2S8A7)
  D-gluconate + ATP = 6-phospho-D-gluconate + ADP + H(+) [RHEA:19433]
